Glycolysis in Thorsellia anophelis DSM 18579

Class: Carbohydrate degradation. Proteins placed by automatic annotation (unreviewed entries).

Sub-pathway: D-glyceraldehyde 3-phosphate and glycerone phosphate from D-glucose
Step 2 of 4: glucose-6-phosphate isomerase (EC 5.3.1.9). Genes: pgi (SAMN02583745_00981, A0A1I0AMJ4)
  alpha-D-glucose 6-phosphate = beta-D-fructose 6-phosphate [RHEA:11816]
Step 3 of 4: 6-phosphofructokinase (EC 2.7.1.11). Genes: pfkA (SAMN02583745_02212, A0A1I0E1E4)
  beta-D-fructose 6-phosphate + ATP = beta-D-fructose 1,6-bisphosphate + ADP + H(+) [RHEA:16109]
Step 4 of 4: fructose-bisphosphate aldolase (EC 4.1.2.13). Genes: SAMN02583745_02343 (A0A1I0EFJ4)
  beta-D-fructose 1,6-bisphosphate = D-glyceraldehyde 3-phosphate + dihydroxyacetone phosphate [RHEA:14729]

Sub-pathway: D-glyceraldehyde 3-phosphate from glycerone phosphate
Step 1 of 1: triose-phosphate isomerase (EC 5.3.1.1). Genes: tpiA (SAMN02583745_01935, A0A1I0DD94)
  D-glyceraldehyde 3-phosphate = dihydroxyacetone phosphate [RHEA:18585]

Sub-pathway: pyruvate from D-glyceraldehyde 3-phosphate
Step 2 of 5: phosphoglycerate kinase (EC 2.7.2.3). Genes: pgk (SAMN02583745_02342, A0A1I0EEH6)
  (2R)-3-phosphoglycerate + ATP = (2R)-3-phospho-glyceroyl phosphate + ADP [RHEA:14801]
Step 3 of 5: phosphoglycerate mutase (2,3-diphosphoglycerate-dependent) (EC 5.4.2.11); phosphoglycerate mutase (2,3-diphosphoglycerate-independent) (EC 5.4.2.12). Genes: gpmA (SAMN02583745_00589, A0A1H9ZH43)
  (2R)-2-phosphoglycerate = (2R)-3-phosphoglycerate [RHEA:15901]
Step 4 of 5: phosphopyruvate hydratase (EC 4.2.1.11). Genes: eno (SAMN02583745_00716, A0A1H9ZV09)
  (2R)-2-phosphoglycerate = phosphoenolpyruvate + H2O [RHEA:10164]
Step 5 of 5: pyruvate kinase (EC 2.7.1.40). Genes: SAMN02583745_00094 (A0A1H9Y779), SAMN02583745_01114 (A0A1I0B2C4)
  pyruvate + ATP = phosphoenolpyruvate + ADP + H(+) [RHEA:18157]
